# Lysine degradation - Acinetobacter nosocomialis
KEGG pathway ano00310
Organism: Acinetobacter nosocomialis (Prokaryotes > Bacteria > other Gammaproteobacteria > Acinetobacter)
Projected from a reference pathway through KEGG orthologs, so not all of it need apply to this organism.
Class: Metabolism > Amino acid metabolism

Reactions:
* 5-Oxopentanoate <=> Glutarate. 5-Oxopentanoate + NAD+ + H2O <=> Glutarate + NADH + H+ (R02401, EC 1.2.1.20). Catalysed by succinate-semialdehyde dehydrogenase / glutarate-semialdehyde dehydrogenase: gabD (RR32_01035), gabD (RR32_13930).
* Glutarate => Glutaryl-CoA. Glutarate + Succinyl-CoA <=> Glutaryl-CoA + Succinate (R13035, EC 2.8.3.-). Catalysed by glutaryl-CoA transferase: RR32_11190, RR32_14710.
* Glutaryl-CoA => Crotonoyl-CoA. Glutaryl-CoA + Electron-transferring flavoprotein <=> Crotonoyl-CoA + Reduced electron-transferring flavoprotein + CO2 (R02488, EC 1.3.8.6). Catalysed by glutaryl-CoA dehydrogenase: RR32_14720.
* Crotonoyl-CoA => (S)-3-Hydroxybutanoyl-CoA. (S)-3-Hydroxybutanoyl-CoA <=> Crotonoyl-CoA + H2O (R03026, EC 4.2.1.17). Catalysed by enoyl-CoA hydratase: RR32_11140, RR32_11355, RR32_17495; 3-hydroxyacyl-CoA dehydrogenase / enoyl-CoA hydratase / 3-hydroxybutyryl-CoA epimerase: RR32_03115; 3-hydroxyacyl-CoA dehydrogenase / enoyl-CoA hydratase / 3-hydroxybutyryl-CoA epimerase / enoyl-CoA isomerase: fadB (RR32_16545).
* (S)-3-Hydroxybutanoyl-CoA <=> Acetoacetyl-CoA. (S)-3-Hydroxybutanoyl-CoA + NAD+ <=> Acetoacetyl-CoA + NADH + H+ (R01975, EC 1.1.1.35). Catalysed by 3-hydroxyacyl-CoA dehydrogenase / enoyl-CoA hydratase / 3-hydroxybutyryl-CoA epimerase: RR32_03115; 3-hydroxyacyl-CoA dehydrogenase / enoyl-CoA hydratase / 3-hydroxybutyryl-CoA epimerase / enoyl-CoA isomerase: fadB.
* Acetoacetyl-CoA => Acetyl-CoA. 2 Acetyl-CoA <=> CoA + Acetoacetyl-CoA (R00238, EC 2.3.1.9). Catalysed by acetyl-CoA C-acetyltransferase: RR32_03120, RR32_03165, RR32_07600, RR32_09355.
* L-Lysine <=> D-Lysine (R00460, EC 5.1.1.10). Catalysed by amino-acid racemase: RR32_06775.
* [Dihydrolipoyllysine-residue succinyltransferase] S-glutaryldihydrolipoyllysine => Glutaryl-CoA. Glutaryl-CoA + Enzyme N6-(dihydrolipoyl)lysine <=> CoA + [Dihydrolipoyllysine-residue succinyltransferase] S-glutaryldihydrolipoyllysine (R02571, EC 2.3.1.61). Catalysed by 2-oxoglutarate dehydrogenase E2 component (dihydrolipoamide succinyltransferase): RR32_03970.
* Enzyme N6-(dihydrolipoyl)lysine => Enzyme N6-(lipoyl)lysine. Enzyme N6-(dihydrolipoyl)lysine + NAD+ <=> Enzyme N6-(lipoyl)lysine + NADH + H+ (R07618, EC 1.8.1.4). Catalysed by dihydrolipoyl dehydrogenase: RR32_02730, RR32_03975, RR32_09490.
